One subsystem of EMBL GEMs Acinetobacter beijerinckii CIP 110307, a genome-scale metabolic model of Acinetobacter beijerinckii CIP 110307: 26 reactions and 17 genes.
The model file names no subsystems; reactions are grouped by the subsystem or pathway that their identifiers have in BiGG, VMH, KEGG or MetaCyc, so a group may be only a fragment of its pathway.

1. L-alanyl-gamma-L-glutamate peptidase, EC 3.4.13.18
   L-alanine-L-glutamate + H2O => L-Alanine + L-Glutamate  (cytosol)
   Genes: F933_RS04095

2. Murein D,D-endopeptidase (murein5px4p) (periplasm)
   H2O + Two disacharide linked murein units, pentapeptide crosslinked tetrapeptide (A2pm->D-ala) (middle of chain) => Two linked disacharide pentapeptide and tetrapeptide murein units (uncrosslinked, middle of chain)  (periplasm)
   Genes: WP_005060932.1

3. Murein D,D-endopeptidase (murein4px4px4p) (periplasm)
   H2O + Three disacharide linked murein units (tetrapeptide crosslinked tetrapeptide (A2pm->D-ala) & tetrapeptide corsslinked tetrapeptide (A2pm->D-ala)) (middle of chain) => Three disacharide linked murein units (tetrapeptide crosslinked tetrapeptide (A2pm->D-ala), one uncrosslinked tetrapaptide) (middle of chain)  (periplasm)
   Genes: WP_005060932.1

4. Murein lytic transglycosylase (murein4px4p4p) (periplasm)
   Three disacharide linked murein units (tetrapeptide crosslinked tetrapeptide (A2pm->D-ala), one uncrosslinked tetrapaptide) (middle of chain) => N-Acetyl-D-glucosamine(anhydrous)N-Acetylmuramyl-tetrapeptide + Two disacharide linked murein units, tetrapeptide corsslinked tetrapeptide (A2pm->D-ala) (middle of chain)  (periplasm)
   Genes: F933_RS16225 or WP_005055256.1 or F933_RS01940 or mltB or WP_034711000.1

5. N-Acetyl-D-glucosamine(anhydrous)N-Acetylmuramyl-tetrapeptide amidase (periplasm)
   N-Acetyl-D-glucosamine(anhydrous)N-Acetylmuramyl-tetrapeptide + H2O => L-alanine-D-glutamate-meso-2,6-diaminoheptanedioate-D-alanine + N-Acetyl-D-glucosamine(anhydrous)N-Acetylmuramic acid  (periplasm)

6. GlcNAc-anhMurNAc transport in via proton symport (periplasm)
   N-Acetyl-D-glucosamine(anhydrous)N-Acetylmuramic acid [periplasm] + H+ [periplasm] => N-Acetyl-D-glucosamine(anhydrous)N-Acetylmuramic acid [cytosol] + H+ [cytosol]
   Genes: F933_RS02310 or F933_RS12810

7. N-Acetyl-D-glucosamine(anhydrous)N-Acetylmuramyl beta -1,4-N-acetylglucosaminidase
   N-Acetyl-D-glucosamine(anhydrous)N-Acetylmuramic acid + H2O => N-Acetyl-D-glucosamine + 1,6-anhydrous-N-Acetylmuramate  (cytosol)
   Genes: nagZ

8. N-acetylglucosamine kinase, EC 2.7.1.59
   N-Acetyl-D-glucosamine + ATP => N-Acetyl-D-glucosamine 6-phosphate + ADP + H+  (cytosol)

9. 1,6-anhydrous-N-Acetylmuramate kinase
   1,6-anhydrous-N-Acetylmuramate + ATP + H2O => N-acetylmuramate 6-phosphate + ADP + H+  (cytosol)
   Genes: F933_RS08820

10. GlcNAc-anhMurNAc tetrapeptide transport in via proton symport (periplasm)
   N-Acetyl-D-glucosamine(anhydrous)N-Acetylmuramyl-tetrapeptide [periplasm] + H+ [periplasm] => N-Acetyl-D-glucosamine(anhydrous)N-Acetylmuramyl-tetrapeptide [cytosol] + H+ [cytosol]
   Genes: F933_RS02310 or F933_RS12810

11. N-Acetyl-D-glucosamine(anhydrous)N-Acetylmuramyl-tetrapeptide amidase
   N-Acetyl-D-glucosamine(anhydrous)N-Acetylmuramyl-tetrapeptide + H2O => L-alanine-D-glutamate-meso-2,6-diaminoheptanedioate-D-alanine + N-Acetyl-D-glucosamine(anhydrous)N-Acetylmuramic acid  (cytosol)
   Genes: ampD

12. UDP-N-acetylmuramate:L-alanyl-gamma-D-glutamyl-meso-diaminopimelate-D-alanine ligase
   L-alanine-D-glutamate-meso-2,6-diaminoheptanedioate-D-alanine + ATP + UDP-N-acetylmuramate => ADP + H+ + Phosphate + UDP-N-acetylmuramoyl-L-alanyl-D-gamma-glutamyl-meso-2,6-diaminopimelate-D-alanine  (cytosol)
   Genes: mpl

13. UDP-N-acetylmuramoyl-L-alanyl-D-gamma-glutamyl-meso-2,6-diaminopimelate-D-alanine L,D-carboxypeptidase
   H2O + UDP-N-acetylmuramoyl-L-alanyl-D-gamma-glutamyl-meso-2,6-diaminopimelate-D-alanine => D-Alanine + UDP-N-acetylmuramoyl-L-alanyl-D-gamma-glutamyl-meso-2,6-diaminopimelate  (cytosol)

14. N-Acetyl-D-glucosamine(anhydrous)N-Acetylmuramyl-tetrapeptide beta -1,4-N-acetylglucosaminidase
   N-Acetyl-D-glucosamine(anhydrous)N-Acetylmuramyl-tetrapeptide + H2O => N-Acetyl-D-glucosamine + 1,6-anhydrous-N-Acetylmuramyl-tetrapeptide  (cytosol)
   Genes: nagZ

15. Anhydrous-N-Acetylmuramyl-tetrapeptide amidase
   1,6-anhydrous-N-Acetylmuramyl-tetrapeptide + H2O => L-alanine-D-glutamate-meso-2,6-diaminoheptanedioate-D-alanine + 1,6-anhydrous-N-Acetylmuramate  (cytosol)
   Genes: ampD

16. Murein D,D-endopeptidase (murein4px4p) (periplasm)
   H2O + Two disacharide linked murein units, tetrapeptide corsslinked tetrapeptide (A2pm->D-ala) (middle of chain) => Two linked disacharide tetrapeptide murein units (uncrosslinked, middle of chain)  (periplasm)
   Genes: WP_005060932.1

17. Murein lytic transglycosylase (murein4p4p) (periplasm)
   Two linked disacharide tetrapeptide murein units (uncrosslinked, middle of chain) => 2 N-Acetyl-D-glucosamine(anhydrous)N-Acetylmuramyl-tetrapeptide  (periplasm)
   Genes: F933_RS16225 or WP_005055256.1 or F933_RS01940 or mltB or WP_034711000.1

18. Murein L,D-endopeptidase (murein5px3p) (periplasm)
   H2O + Two disacharide linked murein units, pentapeptide corsslinked tripeptide (A2pm->A2pm) (middle of chain) => Two linked disacharide pentapeptide and tripeptide murein units (uncrosslinked, middle of chain)  (periplasm)
   Genes: F933_RS08135 or F933_RS14675 or sppA or F933_RS15765

19. Murein lytic transglycosylase (murein4p3p) (periplasm)
   Two linked disacharide tetrapeptide and tripeptide murein units (uncrosslinked, middle of chain) => N-Acetyl-D-glucosamine(anhydrous)N-Acetylmuramyl-tripeptide + N-Acetyl-D-glucosamine(anhydrous)N-Acetylmuramyl-tetrapeptide  (periplasm)
   Genes: F933_RS16225 or WP_005055256.1 or F933_RS01940 or mltB or WP_034711000.1

20. N-Acetyl-D-glucosamine(anhydrous)N-Acetylmuramyl-tripeptide amidase (periplasm)
   N-Acetyl-D-glucosamine(anhydrous)N-Acetylmuramyl-tripeptide + H2O => L-alanine-D-glutamate-meso-2,6-diaminoheptanedioate + N-Acetyl-D-glucosamine(anhydrous)N-Acetylmuramic acid  (periplasm)

21. GlcNAc-anhMurNAc tripeptide transport in via proton symport (periplasm)
   N-Acetyl-D-glucosamine(anhydrous)N-Acetylmuramyl-tripeptide [periplasm] + H+ [periplasm] => N-Acetyl-D-glucosamine(anhydrous)N-Acetylmuramyl-tripeptide [cytosol] + H+ [cytosol]
   Genes: F933_RS02310 or F933_RS12810

22. N-Acetyl-D-glucosamine(anhydrous)N-Acetylmuramyl-tripeptide amidase
   N-Acetyl-D-glucosamine(anhydrous)N-Acetylmuramyl-tripeptide + H2O => L-alanine-D-glutamate-meso-2,6-diaminoheptanedioate + N-Acetyl-D-glucosamine(anhydrous)N-Acetylmuramic acid  (cytosol)
   Genes: ampD

23. UDP-N-acetylmuramate:L-alanyl-gamma-D-glutamyl-meso-diaminopimelate ligase
   L-alanine-D-glutamate-meso-2,6-diaminoheptanedioate + ATP + UDP-N-acetylmuramate => ADP + H+ + Phosphate + UDP-N-acetylmuramoyl-L-alanyl-D-gamma-glutamyl-meso-2,6-diaminopimelate  (cytosol)
   Genes: mpl

24. N-Acetyl-D-glucosamine(anhydrous)N-Acetylmuramyl-tripeptide beta -1,4-N-acetylglucosaminidase
   N-Acetyl-D-glucosamine(anhydrous)N-Acetylmuramyl-tripeptide + H2O => N-Acetyl-D-glucosamine + 1,6-anhydrous-N-Acetylmuramyl-tripeptide  (cytosol)
   Genes: nagZ

25. Anhydrous-N-Acetylmuramyl-tripeptide amidase
   1,6-anhydrous-N-Acetylmuramyl-tripeptide + H2O => L-alanine-D-glutamate-meso-2,6-diaminoheptanedioate + 1,6-anhydrous-N-Acetylmuramate  (cytosol)
   Genes: ampD

26. Murein lytic transglycosylase (murein3p3p) (periplasm)
   Two linked disacharide tripeptide murein units (uncrosslinked, middle of chain) => 2 N-Acetyl-D-glucosamine(anhydrous)N-Acetylmuramyl-tripeptide  (periplasm)
   Genes: F933_RS16225 or WP_005055256.1 or F933_RS01940 or mltB or WP_034711000.1

Genes: ampD, nagZ, F933_RS02310, F933_RS12810, F933_RS08820, F933_RS04095, WP_005060932.1, F933_RS08135, F933_RS14675, sppA, F933_RS15765, F933_RS16225, WP_005055256.1, F933_RS01940, mltB, WP_034711000.1, mpl

Subsystem: Murein Recycling